One subsystem of AGORA2 Paeniclostridium sordellii W2967, a genome-scale metabolic model of Paeniclostridium sordellii W2967, version 2.01: 5 reactions and 5 genes.
Reactions are grouped by the subsystem they have in other AGORA2 strains.

1. Histidase, EC 4.3.1.3
   L-histidine → Ammonium + Urocanate  (cytoplasm)
   Genes: Paeniclostridium_sordellii_W2967__.RAST.CDS.1755

2. Urocanase, EC 4.2.1.49
   H2O + Urocanate → 4-Imidazolone-5-propanoate  (cytoplasm)
   Genes: Paeniclostridium_sordellii_W2967__.RAST.CDS.1754

3. Imidazolonepropionase, EC 3.5.2.7
   4-Imidazolone-5-propanoate + H2O → N-Formimidoyl-L-glutamate + H+  (cytoplasm)
   Genes: Paeniclostridium_sordellii_W2967__.RAST.CDS.1752

4. histidinol-phosphatase, EC 3.1.3.15
   H2O + L-Histidinol phosphate → L-Histidinol + phosphate  (cytoplasm)
   Genes: Paeniclostridium_sordellii_W2967__.RAST.CDS.75

5. Imidazole Acetaldeyde Dehydrogenase, EC 1.2.1.3
   H2O + imidazole-4-acetaldehyde + NAD+ → 2 H+ + imidazol-4-ylacetate + NADH  (cytoplasm)
   Genes: Paeniclostridium_sordellii_W2967__.RAST.CDS.1443

Subsystem: Histidine metabolism